XMP biosynthesis via salvage pathway in Ewingella americana ATCC 33852

Class: Purine metabolism. Proteins placed by automatic annotation (unreviewed entries).

Sub-pathway: XMP from xanthine
Step 1 of 1: xanthine phosphoribosyltransferase (EC 2.4.2.22); hypoxanthine phosphoribosyltransferase (EC 2.4.2.8). Genes: gpt (GEAM_0542, A0A085GMS0)
  XMP + diphosphate = xanthine + 5-phospho-alpha-D-ribose 1-diphosphate [RHEA:10800]
  GMP + diphosphate = guanine + 5-phospho-alpha-D-ribose 1-diphosphate [RHEA:25424]
  IMP + diphosphate = hypoxanthine + 5-phospho-alpha-D-ribose 1-diphosphate [RHEA:17973]
